Tetrahydrofolate interconversion in Aureibaculum algae

Class: One-carbon metabolism. Proteins placed by automatic annotation (unreviewed entries).

Member: glycine hydroxymethyltransferase (EC 2.1.2.1). Genes: glyA (FF125_11985, A0A5B7TQ96)
  (6R)-5,10-methylene-5,6,7,8-tetrahydrofolate + glycine + H2O = (6S)-5,6,7,8-tetrahydrofolate + L-serine [RHEA:15481]
Member: methylenetetrahydrofolate reductase (NADH) (EC 1.5.1.54); methylenetetrahydrofolate reductase [NAD(P)H] (EC 1.5.1.20). Genes: metF (FF125_19105, A0A5B7TUB1)
  (6S)-5-methyl-5,6,7,8-tetrahydrofolate + NAD(+) = (6R)-5,10-methylene-5,6,7,8-tetrahydrofolate + NADH + H(+) [RHEA:19821]
Member: formate--tetrahydrofolate ligase (EC 6.3.4.3). Genes: fhs (FF125_20240, A0A5B7TV02)
  (6S)-5,6,7,8-tetrahydrofolate + formate + ATP = (6R)-10-formyltetrahydrofolate + ADP + phosphate [RHEA:20221]
Member: methenyltetrahydrofolate cyclohydrolase (EC 3.5.4.9); methylenetetrahydrofolate dehydrogenase (NADP(+)) (EC 1.5.1.5). Genes: folD (FF125_15725, A0A5B7TUB3)
  (6R)-5,10-methenyltetrahydrofolate + H2O = (6R)-10-formyltetrahydrofolate + H(+) [RHEA:23700]
  (6R)-5,10-methylene-5,6,7,8-tetrahydrofolate + NADP(+) = (6R)-5,10-methenyltetrahydrofolate + NADPH [RHEA:22812]
